A KEGG organism pathway
Organism: Flagellimonas sp. CMM7 (Prokaryotes > Bacteria > Bacteroidota > Flagellimonas)
Projected from a reference pathway through KEGG orthologs, so not all of it need apply to this organism.

[Reactions]
alpha-Aminopropiononitrile => Alanine. alpha-Aminopropiononitrile + 2 H2O <=> Alanine + Ammonia (R03542, EC 3.5.5.1). Catalysed by nitrilase: LV704_11070, LV704_15755.
gamma-Amino-gamma-cyanobutanoate => Glutamate. gamma-Amino-gamma-cyanobutanoate + 2 H2O <=> Glutamate + Ammonia (R01887, EC 3.5.5.1). Catalysed by nitrilase: LV704_11070, LV704_15755.
L-Asparagine => L-Aspartate. L-Asparagine + H2O <=> L-Aspartate + Ammonia (R00485, EC 3.5.1.1). Catalysed by L-asparaginase: LV704_05230.
3-Cyano-L-alanine => gamma-Glutamyl-beta-cyanoalanine. 3-Cyano-L-alanine + L-Glutamate <=> gamma-Glutamyl-beta-cyanoalanine + H2O (R03970, EC 2.3.2.2). Catalysed by gamma-glutamyltranspeptidase / glutathione hydrolase: ggt (LV704_07290), ggt (LV704_17425).
3-Aminopropiononitrile => gamma-Glutamyl-beta-aminopropiononitrile. 3-Aminopropiononitrile + L-Glutamate <=> gamma-Glutamyl-beta-aminopropiononitrile + H2O (R03971, EC 2.3.2.2). Catalysed by gamma-glutamyltranspeptidase / glutathione hydrolase: ggt.
Dhurrin => (S)-4-Hydroxymandelonitrile. Dhurrin + H2O <=> (S)-4-Hydroxymandelonitrile + beta-D-Glucose (R10035, EC 3.2.1.21). Catalysed by beta-glucosidase: bglX (LV704_11620), LV704_13585, bglX (LV704_14700), LV704_19775.
Glycine <=> L-Serine. 5,10-Methylenetetrahydrofolate + Glycine + H2O <=> Tetrahydrofolate + L-Serine (R00945, EC 2.1.2.1). Catalysed by glycine hydroxymethyltransferase: LV704_16670.
Prunasin => Mandelonitrile. Prunasin + H2O <=> Mandelonitrile + D-Glucose (R02558, EC 3.2.1.21). Catalysed by beta-glucosidase: bglX, LV704_13585, LV704_19775.
Amygdalin => Prunasin. Prunasin + D-Glucose <=> Amygdalin + H2O (R02985, EC 3.2.1.21). Catalysed by beta-glucosidase: bglX, LV704_13585, LV704_19775.
Lotaustralin => (2R)-2-Hydroxy-2-methylbutanenitrile. Lotaustralin + H2O <=> (2R)-2-Hydroxy-2-methylbutanenitrile + beta-D-Glucose (R10039, EC 3.2.1.21). Catalysed by beta-glucosidase: bglX, LV704_13585, LV704_19775.
Linamarin => Acetone cyanohydrin. Linamarin + H2O <=> Acetone cyanohydrin + beta-D-Glucose (R10040, EC 3.2.1.21). Catalysed by beta-glucosidase: bglX, LV704_13585, LV704_19775.

Name of this pathway: Cyanoamino acid metabolism - Flagellimonas sp. CMM7
KEGG pathway flb00460
Class: Metabolism > Metabolism of other amino acids
